Organism: Mus musculus (translated from human by orthology)
Evidence: text mining, prediction, high-throughput screens or automatic expansion of pathway diagrams; not curated as such by hand

Text-mined or predicted regulation:
1. Egr1 (Early growth response protein 1) induces transcription of [this gene product] [ExTRI, PAZAR, DoRothEA confidence D; PMID 14557062]
2. Transcription factors without a cited paper, each regulates transcription of [this gene product]: Cebpa, Hnf4a, Tal1, Znf263 [PAZAR, DoRothEA confidence D]

Target: Ccl25
Identifier: O35903
Protein name: C-C motif chemokine 25